Organism: Bifidobacterium leontopitheci. Proteins placed by automatic annotation (unreviewed entries).

Sub-pathway: menaquinol from 1,4-dihydroxy-2-naphthoate
Step 1 of 2: 1,4-dihydroxy-2-naphthoate polyprenyltransferase (EC 2.5.1.74). Genes: menA (F7D09_0907, A0A6I1GQX9)
  an all-trans-polyprenyl diphosphate + 1,4-dihydroxy-2-naphthoate + H(+) = a 2-demethylmenaquinol + CO2 + diphosphate [RHEA:26478]

Pathway: menaquinone biosynthesis (quinol/quinone metabolism) in Bifidobacterium leontopitheci.
